Alginate biosynthesis in Candidatus Phaeomarinibacter ectocarpi

Class: Glycan biosynthesis. Proteins placed by automatic annotation (unreviewed entries).

Other members. Genes: BN1012_Phect240 (X5MDG5)
